Coenzyme A biosynthesis in Buchnera aphidicola (Brachycaudus cardui)

Class: Cofactor biosynthesis. Proteins placed by automatic annotation (unreviewed entries).

Sub-pathway: CoA from (R)-pantothenate
Step 4 of 5: pantetheine-phosphate adenylyltransferase (EC 2.7.7.3). Genes: coaD (D9V67_03000, A0A4D6Y422)
  (R)-4'-phosphopantetheine + ATP + H(+) = 3'-dephospho-CoA + diphosphate [RHEA:19801]
Step 5 of 5: dephospho-CoA kinase (EC 2.7.1.24). Genes: coaE (D9V67_01040, A0A4D6XS11)
  3'-dephospho-CoA + ATP = ADP + CoA + H(+) [RHEA:18245]
